DNA replication - Luminiphilus sp. nBUS_16
KEGG pathway lun03030
Organism: Luminiphilus sp. nBUS_16 (Prokaryotes > Bacteria > other Gammaproteobacteria > Cellvibrionales)
Genes are placed on KEGG's reference pathway by orthology. The organism may not use every step.
Only part of this genome's gene assignments is listed here.
Class: Genetic Information Processing > Replication and repair

Genes:
  rnhB (ACMAY6_04480): ribonuclease HII [K03470; EC 3.1.26.4]
